Transport of small molecules

Organism: Sus scrofa
Source: Reactome R-SSC-382551; GO: transport (GO:0006810)

Inferred computationally, by protein orthology, from the curated human pathway; names of forms and residue numbers follow that pathway's proteins.

Sub-pathways:
- Intracellular oxygen transport
- O2/CO2 exchange in erythrocytes
- Miscellaneous transport and binding events
- ABC-family protein mediated transport
- Lipoprotein metabolism
- SLC-mediated transmembrane transport
- Iron uptake and transport
- Glycosphingolipid transport
- Aquaporin-mediated transport
- Ion channel transport
- Mitochondrial calcium ion transport

Genes (sub-pathways included) (591): 6744, A0A286ZS34, A0A287BJ65, A0A5G2QJW6, A0A5G2RDZ2, A0A5K1V9G9, A0A8D0IS20, A0A8W4F898, A0A8W4FLY6, A2M, ABCA1, ABCA12, ABCA3, ABCA4, ABCA5, ABCA6, ABCA7, ABCA8, ABCA9, ABCB4, ABCB5, ABCB6, ABCB7, ABCB8, ABCB9, ABCC1, ABCC10, ABCC11, ABCC2, ABCC3, ABCC4, ABCC5, ABCC6, ABCC9, ABCD1, ABCD2, ABCD3, ABCG1, ABCG2A, ABCG5, ABCG8, ACO1, ADD1, ADD2, ADD3, ADRM1, AFG3L2, AHCYL2, ALB, ANGPTL3, ANGPTL4, ANGPTL8, ANKH, ANO1, ANO10, ANO3, ANO4, ANO5, ANO6, ANO8, ANO9, AP2A1, AP2A2, AP2B1, AP2M1, APOA1, APOA2, APOA4, APOA5, APOB, APOC2, APOC3, APOD, APOE, AQP1, AQP10, AQP11, AQP12, AQP2, AQP3, AQP4, AQP5, AQP7, AQP8, AQP9, ARF1, ARL2, ARL2BP, ASIC2, ASIC3, ASIC4, ASIC5, ASPH, ATP10A, ATP10B, ATP10D, ATP11A, ATP11B, ATP11C, ATP12A, ATP13A1, ATP13A2, ATP13A4, ATP13A5, ATP1A2, ATP1A3, ATP1A4, ATP1B1, ATP1B2, ATP1B3, ATP2A1, ATP2A2, ATP2A3, ATP2B1, ATP2B2, ATP2B3, ATP2B4, ATP2C1, ATP2C2, ATP4A, ATP4B, ATP6AP1, ATP6V0A1, ATP6V0A2, ATP6V0B, ATP6V0C, ATP6V0D1, ATP6V0D2, ATP6V0E1, ATP6V0E2, ATP6V1A, ATP6V1B1, ATP6V1B2, ATP6V1C1, ATP6V1C2, ATP6V1D, ATP6V1E1, ATP6V1E2, ATP6V1F, ATP6V1G1, ATP6V1G2, ATP6V1G3, ATP6V1H, ATP7A, ATP8A1, ATP8A2, ATP8B1, ATP8B2, ATP8B3, ATP8B4, ATP9A, ATP9B, AVP, AVPR2, AZGP1, BEST2, BEST3, BEST4, BMP1, BSND, CA1, CA2, CA4, CES3, CFTR, CLCA1, CLCA2, CLCA4, CLCN1, CLCN2, CLCN4, CLCN5, CLCN6, CLCN7, CLCNK, CLN3, CLTA, CLTC, CP, CTNS, CYB5R1, CYB5R4, CYB5R5, CYBRD1, CYGB, DERL1, DERL2, DERL3, DMTN, ERLEC1, ERLIN2, ESYT1, ESYT2, ESYT3, F1RLV1, F1SBZ0, FBXL5, FGF21, FKBP1B, FLVCR1, FTH1, FTL, FTMT, FURIN, FXYD6, FXYD7, GLTP, GPIHBP1, HBB, HDLBP, HEPH, HFE, HMOX1, HMOX2, I3LNI9, IREB2, KCNJ11, LCAT, LCN12, LCN15, LCN9, LDLR, LDLRAP1, LIPA, LIPC, LIPG, LMF1, LMF2, LOC100522455, LOC110259958, LPL, LRIBF, LRRC8A, LRRC8B, LRRC8D, MAGT1, MAIP1, MB, MCOLN1, MCOLN2, MCOLN3, MCU, MCUB, MICU1, MICU2, MICU3, MIP, MRS2, MTTP, MYLIP, MYO5B, NALCN, NCEH1, NEDD8, NEK4, NGB, NIPA1, NIPA2, NIPAL1, NIPAL2, NIPAL3, NIPAL4, NPC1, NPC2, NR1H2, NR1H3, OBP2B, OS9, OSTM1, P4HB, PCSK5, PCSK6, PCSK9, PDZD11, PEX19, PEX3, PHB1, PHB2, PIP, PLEKHA8, PLN, PLTP, PMPCA, PMPCB, PRKACA, PRKAR1A, PRKAR1B, PRKAR2A, PRKAR2B, PSMA3, PSMA6, PSMA7, PSMB1, PSMB2, PSMB3, PSMB7, PSMC1, PSMC2, PSMC3, PSMC4, PSMC6, PSMD1, PSMD11, PSMD12, PSMD13, PSMD14, PSMD2, PSMD3, PSMD6, PSMD7, PSMD8, RAB11A, RAB11FIP2, RHAG, RHCG, RNF185, RNF5, RPS27A, RUNX1, RYR2, RYR3, SAR1B, SCARB1, SCNN1A, SCNN1B, SCNN1D, SCNN1G, SEL1L, SGK1, SGK3, SKP1, SLC10A6, SLC11A1, SLC11A2, SLC12A1, SLC12A2, SLC12A3, SLC12A4, SLC12A5, SLC12A7, SLC13A1, SLC13A2, SLC13A3, SLC13A4, SLC13A5, SLC14A1, SLC14A2, SLC15A1, SLC15A3, SLC15A4, SLC16A10, SLC16A2, SLC17A1, SLC17A3, SLC17A5, SLC17A6, SLC17A7, SLC17A8, SLC1A1, SLC1A2, SLC1A3, SLC1A4, SLC1A5, SLC1A6, SLC1A7, SLC20A1, SLC20A2, SLC22A1, SLC22A11, SLC22A12, SLC22A15, SLC22A16, SLC22A17, SLC22A2, SLC22A3, SLC22A4, SLC22A5, SLC22A6, SLC22A7, SLC22A8, SLC24A1, SLC24A2, SLC24A3, SLC24A4, SLC24A5, SLC25A1, SLC25A10, SLC25A11, SLC25A22, SLC25A26, SLC25A4, SLC25A5, SLC26A1, SLC26A11, SLC26A2, SLC26A3, SLC26A4, SLC26A6, SLC26A7, SLC26A9, SLC27A1, SLC27A4, SLC27A6, SLC28A1, SLC28A2, SLC28A3, SLC29A1, SLC29A2, SLC29A3, SLC29A4, SLC2A1, SLC2A10, SLC2A11, SLC2A12, SLC2A13, SLC2A2, SLC2A3, SLC2A4, SLC2A6, SLC2A7, SLC2A8, SLC2A9, SLC30A1, SLC30A5, SLC30A8, SLC31A1, SLC32A1, SLC33A1, SLC34A1, SLC34A2, SLC34A3, SLC35A1, SLC35A2, SLC35A3, SLC35B2, SLC35B3, SLC35B4, SLC35D1, SLC35D2, SLC36A1, SLC36A2, SLC36A4, SLC38A1, SLC38A2, SLC38A3, SLC38A4, SLC38A5, SLC39A1, SLC39A14, SLC39A2, SLC39A4, SLC39A6, SLC39A7, SLC39A8, SLC3A1, SLC3A2, SLC40A1, SLC41A1, SLC41A2, SLC43A1, SLC43A2, SLC44A1, SLC44A2, SLC44A3, SLC44A4, SLC44A5, SLC45A3, SLC46A1, SLC47A1, SLC47A2, SLC4A1, SLC4A10, SLC4A2, SLC4A3, SLC4A4, SLC4A5, SLC4A7, SLC4A8, SLC4A9, SLC50A1, SLC5A10, SLC5A11, SLC5A12, SLC5A2, SLC5A3, SLC5A4, SLC5A5, SLC5A6, SLC5A7, SLC5A8, SLC5A9, SLC60A2, SLC66A1, SLC67A1, SLC6A1, SLC6A11, SLC6A12, SLC6A13, SLC6A14, SLC6A15, SLC6A19, SLC6A2, SLC6A20, SLC6A3, SLC6A4, SLC6A5, SLC6A6, SLC6A7, SLC6A9, SLC7A1, SLC7A10, SLC7A11, SLC7A2, SLC7A3, SLC7A5, SLC7A7, SLC7A8, SLC7A9, SLC8A1, SLC8A2, SLC8A3, SLC8B1, SLC9A1, SLC9A2, SLC9A3, SLC9A4, SLC9A5, SLC9A6, SLC9A7, SLC9A8, SLC9A9, SLC9B1, SLC9B2, SLCO1A2, SLCO1B2, SLCO1C1, SLCO2A1, SLCO2B1, SLCO3A1, SLCO4A1, SLCO4C1, SMDT1, SOAT1, SOAT2, SPG7, SRI, STEAP3, STEAP4, STOM, STOML3, TCIRG1, TF, TFR2, TFRC, TPCN1, TPCN2, TRDN, TRPA1, TRPC1, TRPC3, TRPC4, TRPC4AP, TRPC5, TRPC6, TRPC7, TRPM1, TRPM2, TRPM3, TRPM4, TRPM5, TRPM6, TRPM7, TRPM8, TRPV1, TRPV2, TRPV3, TRPV4, TRPV5, TSC22D3, TTYH1, TTYH2, TTYH3, TUSC3, UBA52, UBC, UNC79, UNC80, VCP, VLDLR, WWP1, ZDHHC8